MapMan bin: Coenzyme metabolism > molybdenum cofactor biosynthesis > modification
Species: Brassica napus
Database: MapMan bin assignment (PLAZA 5.0)
Identifier: 7.1.4
Parent bin: Coenzyme metabolism > molybdenum cofactor biosynthesis
Child terms with annotated genes: Coenzyme metabolism > molybdenum cofactor biosynthesis > modification > molybdopterin sulfurase (ABA3) (2)

Coenzyme metabolism > molybdenum cofactor biosynthesis > modification > molybdopterin sulfurase (ABA3) (2):
A06p12540, C05p14850
